L-proline biosynthesis in Compostibacillus humi

Class: Amino-acid biosynthesis. Proteins placed by automatic annotation (unreviewed entries).

Sub-pathway: L-glutamate 5-semialdehyde from L-glutamate
Step 1 of 2: glutamate 5-kinase (EC 2.7.2.11). Genes: proB (GCM10010978_31310, A0A8J2TQM6)
  L-glutamate + ATP = L-glutamyl 5-phosphate + ADP [RHEA:14877]
Step 2 of 2: glutamate-5-semialdehyde dehydrogenase (EC 1.2.1.41). Genes: proA (GCM10010978_31300, A0A8J2TU54)
  L-glutamate 5-semialdehyde + phosphate + NADP(+) = L-glutamyl 5-phosphate + NADPH + H(+) [RHEA:19541]

Sub-pathway: L-glutamate 5-semialdehyde from L-ornithine
Step 1 of 1: ornithine aminotransferase (EC 2.6.1.13). Genes: rocD (GCM10010978_05460, A0A8J3EJD2)
  a 2-oxocarboxylate + L-ornithine = L-glutamate 5-semialdehyde + an L-alpha-amino acid [RHEA:13877]

Sub-pathway: L-proline from L-glutamate 5-semialdehyde
Step 1 of 1: pyrroline-5-carboxylate reductase (EC 1.5.1.2). Genes: proC (GCM10010978_20680, A0A8J2X975)
  L-proline + NAD(+) = (S)-1-pyrroline-5-carboxylate + NADH + 2 H(+) [RHEA:14105]
  L-proline + NADP(+) = (S)-1-pyrroline-5-carboxylate + NADPH + 2 H(+) [RHEA:14109]
